One subsystem of EMBL GEMs Nevskia soli DSM 19509, a genome-scale metabolic model of Nevskia soli DSM 19509: 3 reactions and 3 genes.
The model file names no subsystems; reactions are grouped by the subsystem or pathway that their identifiers have in BiGG, VMH, KEGG or MetaCyc, so a group may be only a fragment of its pathway.

- DCMP + H+ + H2O ⇌ DUMP + Ammonium in the cytosol. DCMP deaminase (EC 3.5.4.12), encoded by WP_084183407.1.
- CTP + H+ + H2O → Ammonium + UTP in the cytosol. DCTP deaminase (EC 3.5.4.13), encoded by WP_029920306.1.
- H2O + UTP → H+ + Phosphate + UDP in the cytosol. Nucleoside-triphosphatase (UTP) (EC 3.6.1.5), encoded by WP_029921969.1.

Subsystem: Pyrimidine metabolism